Protoheme biosynthesis in Ureibacillus yapensis

Class: Porphyrin-containing compound metabolism. Proteins placed by automatic annotation (unreviewed entries).

Member: coproporphyrinogen III oxidase (coproporphyrin-forming) (EC 1.3.3.15). Genes: hemG (D1B33_16890, A0A396S3P1), D1B33_09455 (A0A396SEI1)
  coproporphyrinogen III + 3 O2 = coproporphyrin III + 3 H2O2 [RHEA:43436]
Member: coproporphyrin ferrochelatase (EC 4.99.1.9). Genes: hemH (D1B33_09450, A0A396S6X6)
  Fe-coproporphyrin III + 2 H(+) = coproporphyrin III + Fe(2+) [RHEA:49572]
